Organism: Flavobacterium beibuense F44-8. Proteins placed by automatic annotation (unreviewed entries).

Sub-pathway: GMP from XMP (L-Gln route)
Step 1 of 1: GMP synthase (glutamine-hydrolyzing) (EC 6.3.5.2). Genes: guaA (Q763_05085, A0A0A2LT15)
  XMP + L-glutamine + ATP + H2O = GMP + L-glutamate + AMP + diphosphate + 2 H(+) [RHEA:11680]

Pathway: GMP biosynthesis (purine metabolism) in Flavobacterium beibuense F44-8.
